Polypeptide chain elongation in Salegentibacter echinorum

Class: Protein biosynthesis. Proteins placed by automatic annotation (unreviewed entries).

Other members. Genes: efp (SAMN05444483_10917, A0A1M5IWM0)
